MapMan bin: Solute transport > carrier-mediated transport > DMT superfamily > NST-TPT group > nucleotide sugar transporter (UAfT)
Species: Magnolia biondii
Database: MapMan bin assignment (PLAZA 5.0)
Identifier: 24.2.1.1.10
Parent bin: Solute transport > carrier-mediated transport > DMT superfamily > NST-TPT group

Genes assigned to this bin (7):
MBI01_g40019_MAGBIO, MBI01_g47381_MAGBIO, MBI02_g24303_MAGBIO, MBI04_g08007_MAGBIO, MBI06_g17220_MAGBIO, MBI16_g00821_MAGBIO, MBI16_g00824_MAGBIO
